Strand-asynchronous mitochondrial DNA replication

Organism: Gallus gallus
Source: Reactome R-GGA-9913635; GO: mitochondrial DNA replication (GO:0006264)

Inferred computationally, by protein orthology, from the curated human pathway; names of forms and residue numbers follow that pathway's proteins.

Evidence (PubMed): 34500456, 30605451, 2982153, 32213598, 27220468, 23595151, 8670814, 30256971, 25635099, 35947649, 26253742, 16790426, 30102370, 32283748, 22965135, 38594940, 29880722, 10677218, 30949702, 12437923, 15167897, 34604445, 26303841, 18685103, 25474639, 20798345, 16230534, 36744436, 36381197, 20129056, 29931097, 34423452, 23090476, 22207204, 33230761, 30239839, 21840902, 21878356, 35819194, 9182553, 29290614

Parent pathway: DNA Replication

Steps in order:

(1) TWNK (PEO1) unwinds double-stranded mitochondrial DNA at the replication fork
ATP + Mitochondrial H strand replisome with unwound replication fork → ADP + Mitochondrial H strand replisome with unwound replication fork + Pi
Location: mitochondrial matrix
Enzyme or catalyst: Mitochondrial H strand replisome with unwound replication fork, 5'-3' DNA helicase activity (active unit: TWNK hexamer) (EC 5.6.2.3)
Where:
  Mitochondrial H strand replisome with unwound replication fork = complex of TWNK hexamer, H strand RNA primer:Mitochondrial genome with unwound replication fork, POLG:POLG2
  TWNK hexamer = complex of 6 TWNK
  H strand RNA primer:Mitochondrial genome with unwound replication fork = complex of Ghost homologue of Heavy strand RNA primer, Ghost homologue of Mitochondrial genome
  POLG:POLG2 = complex of POLG:Mg2+, 2 POLG2(?-485)
  POLG:Mg2+ = complex of POLG, Mg2+
Evidence (PubMed): 15167897, 36528058, 34604445, 18685103, 32213598, 27226550, 21840902, 22383523, 23393161
Next: step 2

(2) POLG in the replisome polymerizes the H strand
dGTP + dATP + dCTP + Mitochondrial H strand replisome with unwound replication fork + TTP → PPi + Mitochondrial H strand replisome:H strand RNA primer:nascent H strand DNA
Location: mitochondrial matrix
Enzyme or catalyst: Mitochondrial H strand replisome with unwound replication fork, DNA-directed DNA polymerase activity (active unit: POLG) (EC 2.7.7.7)
Where:
  TTP = dTTP(4-)
  Mitochondrial H strand replisome:H strand RNA primer:nascent H strand DNA = complex of H strand RNA primer:nascent H strand DNA, TWNK hexamer, Ghost homologue of Mitochondrial genome, POLG:POLG2
  H strand RNA primer:nascent H strand DNA = complex of Ghost homologue of nascent H strand DNA, Ghost homologue of Heavy strand RNA primer
Evidence (PubMed): 15167897, 18685103, 37592734, 16574152, 36744436, 19837034, 10677218, 10608893
Next: step 3

(3) SSBP1 binds the displaced parental H strand
SSBP1 tetramer + Mitochondrial H strand replisome:H strand RNA primer:nascent H strand DNA → SSBP1:Mitochondrial H strand replisome:H strand RNA primer:nascent H strand
Location: mitochondrial matrix
Where:
  SSBP1 tetramer = complex of 4 SSBP1
  SSBP1:Mitochondrial H strand replisome:H strand RNA primer:nascent H strand = complex of SSBP1 tetramer, H strand RNA primer:nascent H strand DNA, TWNK hexamer, Ghost homologue of Mitochondrial genome, POLG:POLG2
Evidence (PubMed): 34604445, 25474639, 33847964, 36744436, 28615444, 21953457, 30256971, 21060847
Next: step 4

(4) POLRMT and POLG bind the mitochondrial L strand replication origin (OriL)
SSBP1:Mitochondrial H strand replisome:H strand RNA primer:nascent H strand + POLRMT + POLG:POLG2 → POLRMT:POLG:PEO1:OriL:Mitochondrial H strand replisome:H strand RNA primer:nascent H strand DNA
Location: mitochondrial matrix
Where:
  POLRMT:POLG:PEO1:OriL:Mitochondrial H strand replisome:H strand RNA primer:nascent H strand DNA = complex of SSBP1 tetramer, H strand RNA primer:nascent H strand DNA, TWNK hexamer, Ghost homologue of Mitochondrial genome, POLRMT, 2 POLG:POLG2
Evidence (PubMed): 34423452, 23090476, 20129056
Next: step 5

(5) POLRMT polymerizes RNA primer for mitochondrial L strand replication
GTP + ATP + UTP + POLRMT:POLG:PEO1:OriL:Mitochondrial H strand replisome:H strand RNA primer:nascent H strand DNA + CTP → L strand primer:Mitochondrial L strand replisome:Mitochondrial H strand replisome:H strand RNA primer:nascent H strand DNA + POLRMT + PPi
Location: mitochondrial matrix
Enzyme or catalyst: POLRMT:POLG:PEO1:OriL:Mitochondrial H strand replisome:H strand RNA primer:nascent H strand DNA, DNA-directed RNA polymerase activity (active unit: POLRMT) (EC 2.7.7.6)
Where:
  L strand primer:Mitochondrial L strand replisome:Mitochondrial H strand replisome:H strand RNA primer:nascent H strand DNA = complex of SSBP1 tetramer, H strand RNA primer:nascent H strand DNA, POLG, Ghost homologue of Mitochondrial genome, 2 TWNK hexamer, Ghost homologue of Light strand RNA primer, POLG:POLG2
Evidence (PubMed): 34423452, 18685103, 20129056
Next: step 6

(6) POLG in the replisome polymerizes the L strand
dGTP + L strand primer:Mitochondrial L strand replisome:Mitochondrial H strand replisome:H strand RNA primer:nascent H strand DNA + dATP + dCTP + TTP → L strand RNA primer:nascent L strand DNA:Mitochondrial L strand replisome:Mitochondrial H strand replisome:H strand RNA primer:nascent H strand DNA + PPi
Location: mitochondrial matrix
Enzyme or catalyst: L strand primer:Mitochondrial L strand replisome:Mitochondrial H strand replisome:H strand RNA primer:nascent H strand DNA, DNA-directed DNA polymerase activity (active unit: POLG) (EC 2.7.7.7)
Where:
  L strand RNA primer:nascent L strand DNA:Mitochondrial L strand replisome:Mitochondrial H strand replisome:H strand RNA primer:nascent H strand DNA = complex of SSBP1 tetramer, H strand RNA primer:nascent H strand DNA, L strand RNA primer:nascent L strand DNA, Ghost homologue of Mitochondrial genome, 2 TWNK hexamer, 2 POLG:POLG2
  L strand RNA primer:nascent L strand DNA = complex of Ghost homologue of nascent L strand DNA, Ghost homologue of Light strand RNA primer
Evidence (PubMed): 34423452, 18685103, 16574152

Genes (5): POLG, POLG2, POLRMT, SSBP1, TWNK